Pathway: Carbon fixation pathways in prokaryotes - Methanothrix soehngenii
KEGG pathway mcj00720
Organism: Methanothrix soehngenii (Prokaryotes > Archaea > Methanobacteriota > Methanothrix)
The steps and any description are KEGG's general ones. This genome's genes are matched to them by orthology.
Class: Metabolism > Energy metabolism

Carbon fixation is an important pathway for autotrophs living in various environments. Plants and cyanobacteria fix CO2 as organic compounds using solar energy mainly by the reductive pentose phosphate cycle (also called Calvin cycle, Calvin-Benson cycle, or Calvin-Benson-Bassham cycle). There are, at least, five additional carbon fixation pathways known to exist in autotrophic bacteria and archaea, which differ in reducing compounds, energy source, and oxygen sensitivity of enzymes. (i) The reductive citric acid cycle (Arnon-Buchanan cycle) is found in microaerophiles and anaerobes, such as green sulfur bacteria. In one complete turn of this cycle, four molecules of CO2 are fixed by the enzymes that are sensitive to oxygen, resulting in the production of one molecule of oxaloacetate, which is itself an intermediate of the cycle. (ii) The reductive acetyl-CoA pathway (Wood-Ljungdahl pathway) is found in strictly anaerobic bacteria and archaea (Proteobacteria, Planctomycetes, Spirochaetes, and Euryarchaeota), some of which are methane-forming. A bifunctional enzyme, carbon monoxide dehydrogenase/acetyl-CoA synthase, catalyzes the reactions from CO2 to CO and from CO2 to a methyl group, and then to generate acetyl-CoA. (iii) The 3-hydroxypropionate bicycle is found in some green non-sulphur bacteria of the family Chloroflexaceae. In one complete turn of this bicycle, three molecules of bicarbonate are converted into one molecule of pyruvate. In addition, this bicycle provides the secondary benefit of useful intermediates for biosynthesis: acetyl-CoA, glyoxylate, and succinyl-CoA. (iv) The hydroxypropionate-hydroxybutyrate cycle is found in aerobic Crenarchaeota, Acidianus, Metallosphaera, and Sulfolobales. Some of the intermediates and the carboxylation reactions are the same as in the 3-hydroxypropionate bicycle. One complete turn of this cycle generates two molecules of acetyl-CoA, one of which is reutilized in the the cycle and the other is removed for cell material biosynthesis. (v) The dicarboxylate-hydroxybutyrate cycle was named after its intermediates: succinate (a kind of dicarboxylate) and hydroxybutyrate. This cycle has been found only in Ignicoccus hospitals, a strictly anaerobic hyperthermophilic archaea. Recent genome study suggests that this cycle may exist in Desulfurococcales (to which Ignicoccus belongs) and Thermoproteales (a taxon close to the origin of archaea). The first half of the cycle, from acetyl-CoA to succinate-CoA, corresponds to the reductive citric acid cycle and the latter half of the cycle, from succinate-CoA to two molecules of acetyl-CoA, corresponds to the hydroxypropionate-hydroxybutyrate cycle.

## Reactions
Fumarate <=> (S)-Malate. (S)-Malate <=> Fumarate + H2O (R01082, EC 4.2.1.2). Catalysed by fumarate hydratase subunit alpha: fumA (MCON_2973); fumarate hydratase subunit beta: fumB (MCON_2974).
Acetoacetyl-CoA => Acetyl-CoA. 2 Acetyl-CoA <=> CoA + Acetoacetyl-CoA (R00238, EC 2.3.1.9). Catalysed by acetyl-CoA C-acetyltransferase: MCON_1082.
Acetyl-CoA => Pyruvate. 2 Reduced ferredoxin + Acetyl-CoA + CO2 + 2 H+ <=> 2 Oxidized ferredoxin + Pyruvate + CoA (R01196, EC 1.2.7.1, 1.2.7.11). Catalysed by pyruvate ferredoxin oxidoreductase alpha subunit: porA (MCON_1469); pyruvate ferredoxin oxidoreductase beta subunit: porB (MCON_1470); pyruvate ferredoxin oxidoreductase delta subunit: porD (MCON_1468); pyruvate ferredoxin oxidoreductase gamma subunit: vorC (MCON_1467); 2-oxoglutarate/2-oxoacid ferredoxin oxidoreductase subunit alpha: MCON_2658; 2-oxoglutarate/2-oxoacid ferredoxin oxidoreductase subunit beta: korB (MCON_2659).
Pyruvate => Phosphoenolpyruvate. ATP + Pyruvate + H2O <=> AMP + Phosphoenolpyruvate + Orthophosphate (R00199, EC 2.7.9.2). Catalysed by pyruvate, water dikinase: ppsA (MCON_2883).
Pyruvate => Oxaloacetate. ATP + Pyruvate + HCO3- <=> ADP + Orthophosphate + Oxaloacetate (R00344, EC 6.4.1.1). Catalysed by pyruvate carboxylase subunit A: accC (MCON_1490); pyruvate carboxylase subunit B: pycB (MCON_2653).
Succinyl-CoA => 2-Oxoglutarate. 2 Reduced ferredoxin + Succinyl-CoA + CO2 + 2 H+ <=> 2 Oxidized ferredoxin + 2-Oxoglutarate + CoA (R01197, EC 1.2.7.11, 1.2.7.3). Catalysed by 2-oxoglutarate/2-oxoacid ferredoxin oxidoreductase subunit alpha: MCON_2658; 2-oxoglutarate/2-oxoacid ferredoxin oxidoreductase subunit beta: korB.
Isocitrate => cis-Aconitate. Isocitrate <=> cis-Aconitate + H2O (R01900, EC 4.2.1.3). Catalysed by aconitate hydratase: MCON_0341.
cis-Aconitate => Citrate. Citrate <=> cis-Aconitate + H2O (R01325, EC 4.2.1.3). Catalysed by aconitate hydratase: MCON_0341.
CO2 => CO. CO + H2O + 2 Oxidized ferredoxin <=> CO2 + 2 Reduced ferredoxin + 2 H+ (R07157, EC 1.2.7.4). Catalysed by anaerobic carbon-monoxide dehydrogenase iron sulfur subunit: MCON_2866; anaerobic carbon-monoxide dehydrogenase catalytic subunit: cooS (MCON_2865).
10-Formyltetrahydrofolate => 5,10-Methenyltetrahydrofolate. 5,10-Methenyltetrahydrofolate + H2O <=> 10-Formyltetrahydrofolate + H+ (R01655, EC 3.5.4.9). Catalysed by methylenetetrahydrofolate dehydrogenase (NADP+) / methenyltetrahydrofolate cyclohydrolase: folD (MCON_0224).
5,10-Methenyltetrahydrofolate => 5,10-Methylenetetrahydrofolate. 5,10-Methylenetetrahydrofolate + NADP+ <=> 5,10-Methenyltetrahydrofolate + NADPH (R01220, EC 1.5.1.5). Catalysed by methylenetetrahydrofolate dehydrogenase (NADP+) / methenyltetrahydrofolate cyclohydrolase: folD.
CO + 5-Methyltetrahydrofolate => Acetyl-CoA + Tetrahydrofolate. Tetrahydrofolate + Acetyl-CoA <=> 5-Methyltetrahydrofolate + CoA + CO (R10243, EC 2.1.1.258, 2.3.1.169). Catalysed by acetyl-CoA decarbonylase/synthase, CODH/ACS complex subunit delta: cdhD (MCON_1326); acetyl-CoA decarbonylase/synthase, CODH/ACS complex subunit gamma: cdhE (MCON_1325).
Fumarate <=> Succinate. Fumarate + Coenzyme M + Coenzyme B <=> Succinate + Coenzyme M 7-mercaptoheptanoylthreonine-phosphate heterodisulfide (R10660, EC 1.3.4.1). Catalysed by fumarate reductase (CoM/CoB) subunit B: hdrD (MCON_3042).
Acetate => Acetyl-CoA. ATP + Acetate + CoA <=> AMP + Diphosphate + Acetyl-CoA (R00235, EC 6.2.1.1). Catalysed by acetyl-CoA synthetase: MCON_0780, acsA (MCON_0556), acsA (MCON_0558), acsA (MCON_0559), acsA (MCON_0561), acsA (MCON_2868).
